Organism: Frischella perrara PEB0191, genome GCF_000807275.1 (Gammaproteobacteria); 11 of 12 orthologous groups of one pathway present.

- ArgA, N-acetylglutamate synthase (COG1246; EC 2.3.1.1): FPB0191_RS00255 (WP_039103173.1, 445 aa)
  L-glutamate + acetyl-CoA = N-acetyl-L-glutamate + CoA + H(+)
- ArgB, N-acetylglutamate kinase (COG0548; EC 2.7.2.8): FPB0191_RS00255 (WP_039103173.1, 445 aa), FPB0191_RS08565 (WP_039105350.1, 257 aa)
  N-acetyl-L-glutamate + ATP = N-acetyl-L-glutamyl 5-phosphate + ADP
- ArgC, N-acetyl-gamma-glutamylphosphate reductase (COG0002; EC 1.2.1.38): FPB0191_RS08570 (WP_039105352.1, 336 aa)
  N-acetyl-L-glutamate 5-semialdehyde + phosphate + NADP(+) = N-acetyl-L-glutamyl 5-phosphate + NADPH + H(+)
- ArgD, Acetylornithine aminotransferase (COG0160; EC 2.6.1.11): FPB0191_RS02585 (WP_039103803.1, 468 aa)
  N(2)-acetyl-L-ornithine + 2-oxoglutarate = N-acetyl-L-glutamate 5-semialdehyde + L-glutamate
- ArgD, Acetylornithine aminotransferase (COG4992; EC 2.6.1.11;EC 2.6.1.17): FPB0191_RS11515 (WP_039106311.1, 408 aa)
  N(2)-acetyl-L-ornithine + 2-oxoglutarate = N-acetyl-L-glutamate 5-semialdehyde + L-glutamate; N-succinyl-(2S,6S)-2,6-diaminopimelate + 2-oxoglutarate = (S)-2-succinylamino-6-oxoheptanedioate + L-glutamate
- ArgE, Acetylornithine deacetylase (COG0624; EC 3.5.1.16): FPB0191_RS01855 (WP_052236687.1, 475 aa), FPB0191_RS03715 (WP_039104129.1, 377 aa), FPB0191_RS04800 (WP_039106652.1, 385 aa), FPB0191_RS05785 (WP_039104606.1, 416 aa)
  N(2)-acetyl-L-ornithine + H2O = L-ornithine + acetate
- CarA, Carbamoylphosphate synthase small subunit (COG0505; EC 6.3.5.5): FPB0191_RS01330 (WP_039103444.1, 386 aa)
  hydrogencarbonate + L-glutamine + 2 ATP + H2O = carbamoyl phosphate + L-glutamate + 2 ADP + phosphate + 2 H(+)
- CarB, Carbamoylphosphate synthase large subunit (COG0458; EC 6.3.5.5): FPB0191_RS01325 (WP_039103442.1, 1071 aa)
  hydrogencarbonate + L-glutamine + 2 ATP + H2O = carbamoyl phosphate + L-glutamate + 2 ADP + phosphate + 2 H(+)
- ArgF, Ornithine carbamoyltransferase (COG0078; EC 2.1.3.3): FPB0191_RS01335 (WP_039103446.1, 335 aa)
  carbamoyl phosphate + L-ornithine = L-citrulline + phosphate + H(+)
- ArgG, Argininosuccinate synthase (COG0137; EC 6.3.4.5): FPB0191_RS08560 (WP_039105349.1, 407 aa)
  L-citrulline + L-aspartate + ATP = 2-(N(omega)-L-arginino)succinate + AMP + diphosphate + H(+)
- ArgH, Argininosuccinate lyase (COG0165; EC 4.3.2.1): FPB0191_RS08555 (WP_039105347.1, 461 aa)
  2-(N(omega)-L-arginino)succinate = fumarate + L-arginine
Not found in this genome: ArgJ (COG1364)

Pathway or system: Arginine biosynthesis.
